# Phagosome - Ostrinia furnacalis (Asian corn borer)
KEGG pathway ofu04145
Organism: Ostrinia furnacalis (Asian corn borer) (Eukaryotes > Animals > Insects > Lepidoptera)
The steps and any description are KEGG's general ones. This genome's genes are matched to them by orthology.
Class: Cellular Processes > Transport and catabolism

Phagocytosis is the process of taking in relatively large particles by a cell, and is a central mechanism in the tissue remodeling, inflammation, and defense against infectious agents. A phagosome is formed when the specific receptors on the phagocyte surface recognize ligands on the particle surface. After formation, nascent phagosomes progressively acquire digestive characteristics. This maturation of phagosomes involves regulated interaction with the other membrane organelles, including recycling endosomes, late endosomes and lysosomes. The fusion of phagosomes and lysosomes releases toxic products that kill most bacteria and degrade them into fragments. However, some bacteria have strategies to escape the bactericidal mechanisms associated with phagocytosis and survive within host phagocytes.

Interactions and regulation (reference wiring, genes placed by orthology)
  Key: -> activation, -| inhibition, => induced expression, =| repressed expression, --- binding, -+- dissociation, ..> indirect effect, -/- lost interaction, ... state change.
  Rab5 --- Pi3K59F
  the complex of Dhc64C/sw/Dlic + Rab7 --- the complex of Tua2 group (Tua2, Tua3, 114355207 [TUBA], 114363268 [TUBA], 114365475 [TUBA]) + 114351129 [TUBB] group (114351129 [TUBB], 114360985 [TUBB], 114361565 [TUBB], 114361566 [TUBB], 114361575 [TUBB], 114363231 [TUBB], 114363232 [TUBB], 114363233 [TUBB], 114363781 [TUBB])
  Tua2 group --- 114351129 [TUBB] group

Genes
  Syx7 (114359338): syntaxin-7 [K08488]
  114354791: actin, cytoplasmic A3a [K05692]
  114354797: actin-5C [K05692]
  114358245: actin, muscle [K05692]
  114366695: actin, muscle-type A2 [K05692]
  shi (114350186): dynamin isoform X1 [K01528; EC 3.6.5.5]
  Syx18 (114350230): syntaxin-18 [K08492]
  Sec22 (114357973): vesicle-trafficking protein SEC22b-B [K08517]
  Pi3K92E (114366083): phosphatidylinositol 4,5-bisphosphate 3-kinase catalytic subunit delta isoform [K00922; EC 2.7.1.153]
  Pi3K21B (114365514): phosphatidylinositol 3-kinase regulatory subunit gamma [K02649]
  Gapvd1 (114355346): LOW QUALITY PROTEIN: GTPase-activating protein and VPS9 domain-containing protein 1 [K27566]
  Rabex-5 (114358354): rab5 GDP/GTP exchange factor isoform X1 [K20131]
  Rab5 (114350146): ras-related protein Rab-5B [K07888]
  Pi3K59F (114349705): phosphatidylinositol 3-kinase catalytic subunit type 3 isoform X1 [K00914; EC 2.7.1.137]
  114353267: glutenin, high molecular weight subunit DX5-like [K12182]
  Hrs (114358872): hepatocyte growth factor-regulated tyrosine kinase substrate [K12182]
  114349659: V-type proton ATPase catalytic subunit A [K02145; EC 7.1.2.2]
  Vha55 (114361397): V-type proton ATPase subunit B [K02147]
  Vha44 (114355832): V-type proton ATPase subunit C isoform X1 [K02148]
  114354625: V-type proton ATPase subunit D 1-like [K02149]
  114362533: V-type proton ATPase subunit D isoform X1 [K02149]
  Vha26 (114366602): V-type proton ATPase subunit E [K02150]
  Vha14-1 (114350972): V-type proton ATPase subunit F [K02151]
  Vha13 (114356026): V-type proton ATPase subunit G [K02152]
  114354800: V-type proton ATPase subunit e-like [K02153]
  114358068: V-type proton ATPase subunit e 2-like [K02153]
  114352936: V-type proton ATPase 116 kDa subunit a-like [K02154]
  114357797: V-type proton ATPase 116 kDa subunit a-like [K02154]
  114365038: V-type proton ATPase 116 kDa subunit a-like [K02154]
  Vha100-2 (114365191): V-type proton ATPase 116 kDa subunit a isoform X1 [K02154]
  VhaAC39-1 (114354549): V-type proton ATPase subunit d [K02146]
  VhaSFD (114358813): V-type proton ATPase subunit H isoform X1 [K02144]
  VATPc (114364479): V-type proton ATPase 16 kDa proteolipid subunit [K02155]
  VhaPPA1-1 (114358373): V-type proton ATPase 21 kDa proteolipid subunit [K03661]
  VhaAC45 (114353846): LOW QUALITY PROTEIN: V-type proton ATPase subunit S1-like [K03662]
  114353857: uncharacterized protein LOC114353857 [K03662]
  Mon1 (114354068): protein SAND [K20195]
  Ccz1 (114359046): vacuolar fusion protein CCZ1 homolog [K27045]
  Rab7 (114355507): ras-related protein Rab-7a [K07897; EC 3.6.5.2]
  114362754: oxysterol-binding protein-related protein 2 [K20174]
  114362755: oxysterol-binding protein-related protein 1-like [K20174]
  Dhc64C (114352058): dynein heavy chain, cytoplasmic isoform X1 [K10413]
  sw (114356441): cytoplasmic dynein 1 intermediate chain isoform X1 [K10415]
  Dlic (114356621): cytoplasmic dynein 1 light intermediate chain 1 [K10416]
  114353460: cytoplasmic dynein 2 light intermediate chain 1 [K10417]
  114353311: dynein light chain 2, cytoplasmic isoform X1 [K10418]
  114352470: dynein light chain roadblock-type 1-like [K10419]
  114352476: dynein light chain roadblock-type 2-like [K10419]
  114352484: dynein light chain roadblock-type 2-like [K10419]
  114363467: dynein light chain roadblock-type 2-like [K10419]
  Dlc90F (114349982): dynein light chain Tctex-type [K10420]
  114351303: dynein light chain Tctex-type 1-like [K10420]
  DCTN1-p150 (114357182): dynactin subunit 1 [K04648]
  DCTN2-p50 (114352300): dynactin subunit 2 [K10424]
  114363296: uncharacterized protein LOC114363296 [K10425]
  DCTN4-p62 (114357799): dynactin subunit 4 [K10426]
  DCTN5-p25 (114358743): dynactin subunit 5 [K10427]
  DCTN6-p27 (114352823): dynactin subunit 6 [K10428]
  114355075: alpha-centractin-like [K16575]
  114355084: alpha-centractin-like [K16575]
  Arp10 (114363097): actin-related protein 10 [K16576]
  114355207: tubulin alpha-1 chain-like [K07374]
  Tua2 (114356414): tubulin alpha-1A chain isoform X1 [K07374]
  114363268: tubulin alpha chain [K07374]
  114365475: tubulin alpha chain-like [K07374]
  Tua3 (114366018): tubulin alpha-8 chain-like isoform X1 [K07374]
  114351129: tubulin beta chain-like [K07375]
  114360985: tubulin beta chain-like [K07375]
  114361565: tubulin beta-4B chain [K07375]
  114361566: tubulin beta-4B chain-like [K07375]
  114361575: tubulin beta chain-like [K07375]
  114363231: tubulin beta chain-like isoform X1 [K07375]
  114363232: tubulin beta-1 chain-like isoform X1 [K07375]
  114363233: tubulin beta-1 chain [K07375]
  114363781: tubulin beta chain isoform X1 [K07375]
  Vps39 (114350066): vam6/Vps39-like protein [K20183]
  Vps11 (114357867): vacuolar protein sorting-associated protein 11 homolog [K20179]
  lt (114357949): vacuolar protein sorting-associated protein 41 homolog [K20184]
  Vps16A (114353961): vacuolar protein sorting-associated protein 16 homolog [K20180]
  dor (114354395): vacuolar protein sorting-associated protein 18 homolog [K20181]
  114352119: vacuolar protein sorting-associated protein 33A-like [K20182]
  114354413: lysosome-associated membrane glycoprotein 1-like isoform X1 [K06528]
  fab1 (114356344): LOW QUALITY PROTEIN: putative 1-phosphatidylinositol 3-phosphate 5-kinase [K00921; EC 2.7.1.150]
  Nos (114365595): nitric oxide synthase-like protein [K13240; EC 1.14.13.39]
  NOS1 (114365602): nitric oxide synthase-like isoform X1 [K13240; EC 1.14.13.39]
  Bcp (114356764): cathepsin L [K01365; EC 3.4.22.15]
  114351036: cathepsin B-like [K01363; EC 3.4.22.1]
  114362629: cathepsin B [K01363; EC 3.4.22.1]
  CatD (114351862): lysosomal aspartic protease [K01379; EC 3.4.23.5]
  114351889: lysosomal aspartic protease-like [K01379; EC 3.4.23.5]
  114357353: protein transport protein Sec61 subunit alpha isoform X1 [K10956]
  114357354: protein transport protein Sec61 subunit alpha-like [K10956]
  Sec61beta (114364759): protein transport protein Sec61 subunit beta [K09481]
  114356236: protein transport protein Sec61 subunit gamma [K07342]
  Crt (114354268): calreticulin [K08057]
  Cnx99A (114362487): calnexin [K08054]
  mys (114353150): integrin beta-PS [K05719]
  Tsp (114358288): cartilage oligomeric matrix protein [K04659]
  Mtl (114360188): ras-related C3 botulinum toxin substrate 1 [K04392]
  RhoL (114363530): ras-like GTP-binding protein RhoL [K04392]
  114365888: ras-related protein Rac1 [K04392]
  Atg6 (114355378): beclin-1-like protein [K08334]
  Uvrag (114363248): uncharacterized protein LOC114363248 [K21249]
  Vps15 (114361519): phosphoinositide 3-kinase regulatory subunit 4 isoform X1 [K08333; EC 2.7.11.1]
  Atg8 (114356605): gamma-aminobutyric acid receptor-associated protein [K08341]
  114359393: uncharacterized protein LOC114359393 isoform X1 [K10435]
  Atg4b (114355361): cysteine protease ATG4D [K08342; EC 3.4.22.-]
  Atg4a (114366042): cysteine protease ATG4B [K08342; EC 3.4.22.-]
  Atg5 (114364621): autophagy protein 5 isoform X1 [K08339]
  Atg12 (114351016): autophagy protein 12-like [K08336]
  Atg16 (114361555): autophagy-related protein 16-1-like isoform X1 [K17890]
  Atg7 (114363833): ubiquitin-like modifier-activating enzyme ATG7 [K08337]
  Atg3 (114359613): ubiquitin-like-conjugating enzyme ATG3 [K08343]
  Rab27 (114350830): ras-related protein Rab-27A [K07885]
  114353630: vesicle-associated membrane protein 2-like [K13504]
  114357488: vesicle-associated membrane protein 2-like [K13504]
  114358086: synaptobrevin-1-like [K13504]
  114361146: vesicle-associated membrane protein 7-like isoform X1 [K08515]
  Vamp7 (114361159): vesicle-associated membrane protein 7-like [K08515]
  114350350: lysozyme-like [K13915; EC 3.2.1.17]
  Llp1 (114351675): lysozyme [K13915; EC 3.2.1.17]
  114357058: lysozyme-like [K13915; EC 3.2.1.17]
  114359227: lysozyme-like [K13915; EC 3.2.1.17]
  114354334: CD63 antigen-like [K06497]
  114359518: leukocyte surface antigen CD53-like [K06497]
  114359519: 23 kDa integral membrane protein-like [K06497]
  114359521: 23 kDa integral membrane protein-like [K06497]
  114361322: CD63 antigen-like [K06497]
  114366062: CD63 antigen-like [K06497]
  114366065: CD63 antigen [K06497]
  114366077: CD63 antigen-like [K06497]
  114366087: tetraspanin-9-like [K06497]
  114350973: leucyl-cystinyl aminopeptidase-like isoform X1 [K11140; EC 3.4.11.2]
  114361327: aminopeptidase N-like [K11140; EC 3.4.11.2]
  114361393: aminopeptidase N-like isoform X1 [K11140; EC 3.4.11.2]
  114361404: membrane alanyl aminopeptidase-like [K11140; EC 3.4.11.2]
  Apn2 (114361414): aminopeptidase N-like [K11140; EC 3.4.11.2]
  114361540: membrane alanyl aminopeptidase-like [K11140; EC 3.4.11.2]
  114366310: aminopeptidase N-like [K11140; EC 3.4.11.2]
  114352782: membrane-bound alkaline phosphatase-like [K01077; EC 3.1.3.1]
  114355041: alkaline phosphatase, tissue-nonspecific isozyme-like isoform X1 [K01077; EC 3.1.3.1]
  114355045: alkaline phosphatase, tissue-nonspecific isozyme-like [K01077; EC 3.1.3.1]
  114355362: alkaline phosphatase [K01077; EC 3.1.3.1]
  114356329: alkaline phosphatase-like [K01077; EC 3.1.3.1]
  114362708: membrane-bound alkaline phosphatase-like isoform X1 [K01077; EC 3.1.3.1]
  114362709: membrane-bound alkaline phosphatase-like [K01077; EC 3.1.3.1]
  114362710: membrane-bound alkaline phosphatase-like [K01077; EC 3.1.3.1]
